L-histidine degradation into L-glutamate in Pontibacter mangrovi

Class: Amino-acid degradation. Proteins placed by automatic annotation (unreviewed entries).

Sub-pathway: N-formimidoyl-L-glutamate from L-histidine
Step 1 of 3: histidine ammonia-lyase (EC 4.3.1.3). Genes: hutH (FJM65_01950, A0A501WDG2)
  L-histidine = trans-urocanate + NH4(+) [RHEA:21232]
Step 2 of 3: urocanate hydratase (EC 4.2.1.49). Genes: hutU (FJM65_03050, A0A501WE31)
  4-imidazolone-5-propanoate = trans-urocanate + H2O [RHEA:13101]

Sub-pathway: L-glutamate from N-formimidoyl-L-glutamate (hydrolase route)
Step 1 of 1: formimidoylglutamase (EC 3.5.3.8). Genes: hutG (FJM65_03040, A0A501WBZ9)
  N-formimidoyl-L-glutamate + H2O = formamide + L-glutamate [RHEA:22492]
